L-valine biosynthesis in Vreelandella subterranea

Class: Amino-acid biosynthesis. Proteins placed by automatic annotation (unreviewed entries).

Sub-pathway: L-valine from pyruvate
Step 1 of 4: acetolactate synthase (EC 2.2.1.6). Genes: SAMN04487958_1014 (A0A1H9NXJ5), SAMN04487958_1015 (A0A1H9NZC0)
  2 pyruvate + H(+) = (2S)-2-acetolactate + CO2 [RHEA:25249]
Step 2 of 4: ketol-acid reductoisomerase (NADP(+)) (EC 1.1.1.86); ketol-acid reductoisomerase [NAD(P)(+)] (EC 1.1.1.383). Genes: ilvC (SAMN04487958_1012, A0A1H9NXD8)
  (2R)-2,3-dihydroxy-3-methylbutanoate + NADP(+) = (2S)-2-acetolactate + NADPH + H(+) [RHEA:22068]
  (2R,3R)-2,3-dihydroxy-3-methylpentanoate + NADP(+) = (S)-2-ethyl-2-hydroxy-3-oxobutanoate + NADPH + H(+) [RHEA:13493]
Step 3 of 4: dihydroxy-acid dehydratase (EC 4.2.1.9). Genes: ilvD (SAMN04487958_104136, A0A1H9T0S6)
  (2R)-2,3-dihydroxy-3-methylbutanoate = 3-methyl-2-oxobutanoate + H2O [RHEA:24809]
  (2R,3R)-2,3-dihydroxy-3-methylpentanoate = (S)-3-methyl-2-oxopentanoate + H2O [RHEA:27694]
Step 4 of 4: branched-chain-amino-acid transaminase (EC 2.6.1.42). Genes: SAMN04487958_10677 (A0A1H9U4Y9)
  L-leucine + 2-oxoglutarate = 4-methyl-2-oxopentanoate + L-glutamate [RHEA:18321]
  L-valine + 2-oxoglutarate = 3-methyl-2-oxobutanoate + L-glutamate [RHEA:24813]
  L-isoleucine + 2-oxoglutarate = (S)-3-methyl-2-oxopentanoate + L-glutamate [RHEA:24801]
Step 4 of 4: branched-chain-amino-acid transaminase (EC 2.6.1.42). Genes: ilvE (SAMN04487958_11920, A0A1H9WPR5)
  L-isoleucine + 2-oxoglutarate = (S)-3-methyl-2-oxopentanoate + L-glutamate [RHEA:24801]
  L-valine + 2-oxoglutarate = 3-methyl-2-oxobutanoate + L-glutamate [RHEA:24813]
  L-leucine + 2-oxoglutarate = 4-methyl-2-oxopentanoate + L-glutamate [RHEA:18321]
